CTP biosynthesis via salvage pathway in Paramaledivibacter caminithermalis DSM 15212

Class: Pyrimidine metabolism. Proteins placed by automatic annotation (unreviewed entries).

Sub-pathway: CTP from cytidine
Step 1 of 3: uridine/cytidine kinase (EC 2.7.1.48). Genes: udk (SAMN02745912_00125, A0A1M6JS93)
  cytidine + ATP = CMP + ADP + H(+) [RHEA:24674]
  uridine + ATP = UMP + ADP + H(+) [RHEA:16825]
